Protoporphyrin-IX biosynthesis in Sulfuritalea hydrogenivorans sk43H

Class: Porphyrin-containing compound metabolism. Proteins placed by automatic annotation (unreviewed entries).

Sub-pathway: 5-aminolevulinate from L-glutamyl-tRNA(Glu)
Step 1 of 2: glutamyl-tRNA reductase (EC 1.2.1.70). Genes: hemA (SUTH_00329, W0SBL4)
  (S)-4-amino-5-oxopentanoate + tRNA(Glu) + NADP(+) = L-glutamyl-tRNA(Glu) + NADPH + H(+) [RHEA:12344]
Step 2 of 2: glutamate-1-semialdehyde 2,1-aminomutase (EC 5.4.3.8). Genes: hemL (SUTH_03417, W0SJB7)
  (S)-4-amino-5-oxopentanoate = 5-aminolevulinate [RHEA:14265]

Sub-pathway: coproporphyrinogen-III from 5-aminolevulinate
Step 1 of 4: porphobilinogen synthase (EC 4.2.1.24). Genes: SUTH_00336 (W0SB84)
  2 5-aminolevulinate = porphobilinogen + 2 H2O + H(+) [RHEA:24064]
Step 2 of 4: hydroxymethylbilane synthase (EC 2.5.1.61). Genes: hemC (SUTH_02995, W0SHD5)
  4 porphobilinogen + H2O = hydroxymethylbilane + 4 NH4(+) [RHEA:13185]
Step 3 of 4: uroporphyrinogen-III synthase (EC 4.2.1.75). Genes: SUTH_02994 (W0SLU8)
  hydroxymethylbilane = uroporphyrinogen III + H2O [RHEA:18965]
Step 4 of 4: uroporphyrinogen decarboxylase (EC 4.1.1.37). Genes: hemE (SUTH_00131, W0SAD0)
  uroporphyrinogen III + 4 H(+) = coproporphyrinogen III + 4 CO2 [RHEA:19865]

Sub-pathway: protoporphyrinogen-IX from coproporphyrinogen-III (AdoMet route)
Step 1 of 1: coproporphyrinogen dehydrogenase (EC 1.3.98.3). Genes: hemN (SUTH_00854, W0SC88)
  coproporphyrinogen III + 2 S-adenosyl-L-methionine = protoporphyrinogen IX + 2 5'-deoxyadenosine + 2 L-methionine + 2 CO2 [RHEA:15425]

Sub-pathway: protoporphyrinogen-IX from coproporphyrinogen-III (O2 route)
Step 1 of 1: coproporphyrinogen oxidase (EC 1.3.3.3). Genes: hemF (SUTH_02991, W0SIJ0)
  coproporphyrinogen III + O2 + 2 H(+) = protoporphyrinogen IX + 2 CO2 + 2 H2O [RHEA:18257]

Sub-pathway: protoporphyrin-IX from protoporphyrinogen-IX
Step 1 of 1. Genes: SUTH_00272 (W0SEB4)
  protoporphyrinogen IX + 3 A = protoporphyrin IX + 3 AH2 [RHEA:62000]
